Cofactor and Prosthetic Group Biosynthesis in Peptococcus niger DSM 20475
Subsystem of EMBL GEMs Peptococcus niger DSM 20475, a genome-scale metabolic model of Peptococcus niger DSM 20475. It holds 98 reactions and 71 genes.
The model file names no subsystems; reactions are grouped by the subsystem or pathway that their identifiers have in BiGG, VMH, KEGG or MetaCyc, so a group may be only a fragment of its pathway.

- 4-amino-4-deoxychorismate -> 4-Aminobenzoate + H+ + Pyruvate in the cytosol. 4-aminobenzoate synthase (EC 4.1.3.38), encoded by WP_091790816.1.
- Glyceraldehyde 3-phosphate + H+ + Pyruvate -> CO2 + 1-deoxy-D-xylulose 5-phosphate in the cytosol. 1-deoxy-D-xylulose 5-phosphate synthase (EC 2.2.1.7), encoded by WP_091791262.1.
- 1-deoxy-D-xylulose 5-phosphate + H+ + NADPH -> 2-C-methyl-D-erythritol 4-phosphate + NADP+ in the cytosol. 1-deoxy-D-xylulose reductoisomerase (EC 1.1.1.267), encoded by WP_091792103.1.
- 2-C-methyl-D-erythritol 4-phosphate + CTP + H+ -> 4-(cytidine 5'-diphospho)-2-C-methyl-D-erythritol + Diphosphate in the cytosol. 2-C-methyl-D-erythritol 4-phosphate cytidylyltransferase (EC 2.7.7.60), encoded by WP_091791520.1.
- 4-(cytidine 5'-diphospho)-2-C-methyl-D-erythritol + ATP -> 2-phospho-4-(cytidine 5'-diphospho)-2-C-methyl-D-erythritol + ADP + H+ in the cytosol. 4-(cytidine 5'-diphospho)-2-C-methyl-D-erythritol kinase (EC 2.7.1.148), encoded by WP_091792275.1.
- 2-phospho-4-(cytidine 5'-diphospho)-2-C-methyl-D-erythritol -> 2-C-methyl-D-erythritol 2,4-cyclodiphosphate + CMP in the cytosol. 2-C-methyl-D-erythritol 2,4-cyclodiphosphate synthase (EC 4.6.1.12), encoded by WP_091791521.1.
- 2-C-methyl-D-erythritol 2,4-cyclodiphosphate + NADH -> 1-hydroxy-2-methyl-2-(E)-butenyl 4-diphosphate + H2O + NAD+ in the cytosol. 2C-methyl-D-erythritol 2,4 cyclodiphosphate dehydratase, encoded by WP_091792101.1.
- H+ + 1-hydroxy-2-methyl-2-(E)-butenyl 4-diphosphate + NADH -> Dimethylallyl diphosphate + H2O + NAD+ in the cytosol. 1-hydroxy-2-methyl-2-(E)-butenyl 4-diphosphate reductase (dmpp) (EC 1.17.1.2), encoded by WP_091791256.1.
- Dimethylallyl diphosphate + Isopentenyl diphosphate -> Geranyl diphosphate + Diphosphate in the cytosol. Dimethylallyltranstransferase (EC 2.5.1.1), encoded by WP_091791261.1.
- Geranyl diphosphate + Isopentenyl diphosphate -> Farnesyl diphosphate + Diphosphate in the cytosol. Geranyltranstransferase (EC 2.5.1.10), encoded by WP_091791261.1.
- Farnesyl diphosphate + 5 Isopentenyl diphosphate -> All-trans-Octaprenyl diphosphate + 5 Diphosphate in the cytosol. Octaprenyl pyrophosphate synthase (EC 2.5.1.90), no gene assigned.
- 1,4-Dihydroxy-2-naphthoate + All-trans-Octaprenyl diphosphate -> 2-Demethylmenaquinone 8 + CO2 + H+ + Diphosphate in the cytosol. 1,4-dihydroxy-2-naphthoate octaprenyltransferase, encoded by WP_091790718.1.
- Farnesyl diphosphate + 8 Isopentenyl diphosphate -> 8 Diphosphate + Undecaprenyl diphosphate in the cytosol. Undecaprenyl diphosphate synthase (EC 2.5.1, 2.5.1.31, 2.5.1.), encoded by WP_091792105.1.
- Isopentenyl diphosphate <-> Dimethylallyl diphosphate in the cytosol. Isopentenyl-diphosphate D-isomerase (EC 5.3.3.2), encoded by WP_091791432.1.
- H+ + 1-hydroxy-2-methyl-2-(E)-butenyl 4-diphosphate + NADH -> H2O + Isopentenyl diphosphate + NAD+ in the cytosol. 1-hydroxy-2-methyl-2-(E)-butenyl 4-diphosphate reductase (ipdp) (EC 1.17.1.2), encoded by WP_091791256.1.
- ATP + L-Cysteine + 1-deoxy-D-xylulose 5-phosphate + L-Tyrosine -> 4-Methyl-5-(2-phosphoethyl)-thiazole + L-Alanine + AMP + CO2 + H+ + H2O + Diphosphate + 4-Hydroxy-benzyl alcohol in the cytosol. Thiazole phosphate synthesis, encoded by WP_091791900.1 or WP_091792068.1 or (WP_091790918.1 and WP_091792069.1).
- 2-Methyl-4-amino-5-hydroxymethylpyrimidine diphosphate + 4-Methyl-5-(2-phosphoethyl)-thiazole + H+ -> Diphosphate + Thiamin monophosphate in the cytosol. Thiamine-phosphate diphosphorylase (EC 2.5.1.3), encoded by WP_091791413.1 or WP_091791504.1 or WP_091792066.1.
- ATP + Thiamin monophosphate -> ADP + Thiamine diphosphate in the cytosol. Thiamine-phosphate kinase (EC 2.7.4.16), no gene assigned.
- 2 H2O + Thiamine diphosphate -> H+ + 2 Phosphate + Thiamin in the cytosol. Acidphosphatase (EC 3.1.3.2), no gene assigned.
- 2-Demethylmenaquinol 8 + S-Adenosyl-L-methionine -> S-Adenosyl-L-homocysteine + H+ + Menaquinol 8 in the cytosol. S-adenosylmethione:2-demthylmenaquinole methyltransferase (menaquinone 8) (EC 2.1.1.163), encoded by WP_091791195.1.
- 5-amino-1-(5-phospho-D-ribosyl)imidazole + H2O + NAD+ -> 4-Amino-2-methyl-5-phosphomethylpyrimidine + 2 Formate + 3 H+ + NADH in the cytosol. 4-amino-2-methyl-5-phosphomethylpyrimidine synthetase, encoded by WP_091792065.1.
- 4-Amino-2-methyl-5-phosphomethylpyrimidine + ATP -> 2-Methyl-4-amino-5-hydroxymethylpyrimidine diphosphate + ADP in the cytosol. Phosphomethylpyrimidine kinase (EC 2.7.4.7), encoded by WP_091791413.1.
- L-Aspartate + Ubiquinone-8 -> H+ + Iminoaspartate + Ubiquinol-8 in the cytosol. L-aspartate oxidase, no gene assigned.
- Dihydroxyacetone phosphate + Iminoaspartate -> 2 H2O + Phosphate + Quinolinate in the cytosol. Quinolinate synthase (EC 2.5.1.72), encoded by WP_091792474.1.
- 2 H+ + 5-Phospho-alpha-D-ribose 1-diphosphate + Quinolinate -> CO2 + Nicotinate D-ribonucleotide + Diphosphate in the cytosol. Nicotinate-nucleotide diphosphorylase (carboxylating) (EC 2.4.2.19), encoded by WP_091792475.1.
- Dethiobiotin + 2 Sulfur <-> Biotin + Hydrogen sulfide in the cytosol. Biotin synthase (EC 2.8.1.6), encoded by WP_091791876.1.
- D-Ribulose 5-phosphate -> 3,4-dihydroxy-2-butanone 4-phosphate + Formate + H+ in the cytosol. 3,4-Dihydroxy-2-butanone-4-phosphate synthase (EC 4.1.99.12), encoded by WP_091790853.1.
- 4-(1-D-Ribitylamino)-5-aminouracil + 3,4-dihydroxy-2-butanone 4-phosphate -> 6,7-Dimethyl-8-(1-D-ribityl)lumazine + 2 H2O + Phosphate in the cytosol. Riboflavin synthase (EC 2.5.1.78), encoded by WP_091790854.1 or (WP_091790852.1 and WP_091790854.1).
- 2 6,7-Dimethyl-8-(1-D-ribityl)lumazine -> 4-(1-D-Ribitylamino)-5-aminouracil + Riboflavin in the cytosol. Riboflavin synthase (EC 2.5.1.9), encoded by WP_091790854.1 or (WP_091790852.1 and WP_091790854.1).
- ATP + Riboflavin -> ADP + FMN + H+ in the cytosol. Riboflavin kinase (EC 2.7.1.26), encoded by WP_091790805.1.
- ATP + FMN + H+ -> FAD + Diphosphate in the cytosol. FMN adenylyltransferase (EC 2.7.7.2), encoded by WP_091790805.1.
- ATP + Dihydropteroate + L-Glutamate -> ADP + 7,8-Dihydrofolate + H+ + Phosphate in the cytosol. Dihydrofolate synthase (EC 6.3.2.17), encoded by WP_091791880.1.
- 7,8-Dihydrofolate + H+ + NADPH <-> NADP+ + 5,6,7,8-Tetrahydrofolate in the cytosol. Dihydrofolate reductase (EC 1.5.1.3), encoded by WP_091791524.1.
- ATP + GDP -> AMP + H+ + Guanosine 3',5'-bis(diphosphate) in the cytosol. GDP diphosphokinase (EC 2.7.6.5), encoded by WP_091791935.1.
- H2O + Guanosine 3',5'-bis(diphosphate) -> GDP + Diphosphate in the cytosol. Guanosine-3',5'-bis(diphosphate) 3'-diphosphatase (EC 3.1.7.2), no gene assigned.
- Oxidized glutathione + H+ + NADPH <-> 2 Reduced glutathione + NADP+ in the cytosol. Glutathione oxidoreductase (EC 1.8.1.7), encoded by WP_091791962.1.
- GTP + H2O -> 2-Amino-4-hydroxy-6-(erythro-1,2,3-trihydroxypropyl)dihydropteridine triphosphate + Formate + H+ in the cytosol. GTP cyclohydrolase I (EC 3.5.4.16), encoded by WP_091791881.1.
- 2-Amino-4-hydroxy-6-(erythro-1,2,3-trihydroxypropyl)dihydropteridine triphosphate + H2O -> Dihydroneopterin monophosphate + H+ + Diphosphate in the cytosol. Dihydroneopterin triphosphate pyrophosphatase (EC 3.6.1.67), encoded by WP_091791432.1 or WP_091791772.1.
- Dihydroneopterin monophosphate + H2O -> Dihydroneopterin + Phosphate in the cytosol. Dihydroneopterin monophosphate dephosphorylase (EC 3.6.1.-), encoded by WP_091791772.1.
- GTP + 3 H2O -> 2,5-Diamino-6-(ribosylamino)-4-(3H)-pyrimidinone 5'-phosphate + Formate + 2 H+ + Diphosphate in the cytosol. GTP cyclohydrolase II (25drapp) (EC 3.5.4.25), no gene assigned.
- 2,5-Diamino-6-(ribosylamino)-4-(3H)-pyrimidinone 5'-phosphate + H+ + H2O -> 5-Amino-6-(5'-phosphoribosylamino)uracil + Ammonium in the cytosol. Diaminohydroxyphosphoribosylaminopryrimidine deaminase (25drapp) (EC 3.5.4.26), encoded by WP_091790851.1.
- 5-Amino-6-(5'-phosphoribosylamino)uracil + H+ + NADPH -> 5-Amino-6-(5'-phosphoribitylamino)uracil + NADP+ in the cytosol. 5-amino-6-(5-phosphoribosylamino)uracil reductase (EC 1.1.1.193), encoded by WP_091790851.1.
- 5-Amino-6-(5'-phosphoribitylamino)uracil + H2O -> 4-(1-D-Ribitylamino)-5-aminouracil + Phosphate in the cytosol. Pyrimidine phosphatase (EC 3.1.3.-), no gene assigned.
- ATP + GTP -> AMP + Guanosine 3'-diphosphate 5'-triphosphate + H+ in the cytosol. GTP diphosphokinase (EC 2.7.6.5), encoded by WP_091791935.1 or WP_091791990.1.
- Guanosine 3'-diphosphate 5'-triphosphate + H2O -> GTP + Diphosphate in the cytosol. Guanosine 3'-diphosphate 5'-triphosphate 3'-diphosphatase (EC 3.1.7.2), no gene assigned.
- 4-Methyl-5-(2-hydroxyethyl)-thiazole + ATP -> 4-Methyl-5-(2-phosphoethyl)-thiazole + ADP + H+ in the cytosol. Hydroxyethylthiazole kinase (EC 2.7.1.50), encoded by WP_091791806.1.
- 4-Amino-5-hydroxymethyl-2-methylpyrimidine + ATP -> 4-Amino-2-methyl-5-phosphomethylpyrimidine + ADP + H+ in the cytosol. Hydroxymethylpyrimidine kinase (ATP) (EC 2.7.1.49), encoded by WP_091791413.1 or WP_091792307.1.
- Chorismate <-> Isochorismate in the cytosol. Isochorismate synthase (EC 5.4.4.2), no gene assigned.
- 3-Methyl-2-oxobutanoate + H2O + 5,10-Methylenetetrahydrofolate -> 2-Dehydropantoate + 5,6,7,8-Tetrahydrofolate in the cytosol. 3-methyl-2-oxobutanoate hydroxymethyltransferase (EC 2.1.2.11), encoded by WP_091792332.1.
- 2-Dehydropantoate + H+ + NADPH -> NADP+ + (R)-Pantoate in the cytosol. 2-dehydropantoate 2-reductase (EC 1.1.1.169), encoded by WP_091791355.1 or WP_091791764.1.
- Beta-Alanine + ATP + (R)-Pantoate -> AMP + H+ + (R)-Pantothenate + Diphosphate in the cytosol. Pantothenate synthase (EC 6.3.2.1), encoded by WP_091791255.1 or WP_091792348.1.
- ATP + (R)-Pantothenate -> D-4'-Phosphopantothenate + ADP + H+ in the cytosol. Pantothenate kinase (EC 2.7.1.33), encoded by WP_091791508.1.
- D-4'-Phosphopantothenate + CTP + L-Cysteine -> N-((R)-4-Phosphopantothenoyl)-L-cysteine + CMP + H+ + Diphosphate in the cytosol. Phosphopantothenate-cysteine ligase (EC 6.3.2.5), encoded by WP_091790832.1.
- N-((R)-4-Phosphopantothenoyl)-L-cysteine + H+ -> CO2 + Pantetheine 4'-phosphate in the cytosol. Phosphopantothenoylcysteine decarboxylase (EC 4.1.1.36), encoded by WP_091790832.1.
- ATP + H+ + Pantetheine 4'-phosphate -> Dephospho-CoA + Diphosphate in the cytosol. Pantetheine-phosphate adenylyltransferase (EC 2.7.7.3), encoded by WP_091791894.1.
- ATP + Dephospho-CoA -> ADP + CoA + H+ in the cytosol. Dephospho-CoA kinase (EC 2.7.1.24), encoded by WP_091792111.1.
- H2O + NAD+ -> AMP + 2 H+ + NMN in the cytosol. NAD diphosphatase (EC 3.6.1.9), encoded by WP_091790850.1.
- ATP + H+ + NMN -> NAD+ + Diphosphate in the cytosol. Nicotinamide-nucleotide adenylyltransferase (EC 2.7.7.18), encoded by WP_091790725.1.
- ATP + NAD+ -> ADP + H+ + NADP+ in the cytosol. NAD kinase (EC 2.7.1.23), encoded by WP_091791265.1.
- H2O + NAD+ -> ADPribose + H+ + Nicotinamide in the cytosol. NAD nucleosidase (EC 3.5.1.-), no gene assigned.
- H2O + Nicotinamide -> Nicotinate + Ammonium in the cytosol. Nicotinamidase (EC 3.5.1.19), encoded by WP_091791863.1.
- ATP + Deamino-NAD+ + Ammonium -> AMP + H+ + NAD+ + Diphosphate in the cytosol. NAD synthase (nh3) (EC 6.3.1.5), encoded by WP_091791750.1.
- ATP + H+ + Octanoate (n-C8:0) -> AMP + Octanoate (protein bound) + Diphosphate in the cytosol. Octanoate non-lipoylated apo domain ligase, encoded by WP_091792333.1 or WP_091792335.1.
- [4Fe-4S] iron-sulfur cluster + 2 S-Adenosyl-L-methionine + H+ + NAD+ + Octanoate (protein bound) -> [2Fe-2S] iron-sulfur cluster + 2 5'-Deoxyadenosine + 2 Fe2+ + Lipoate (protein bound) + 2 L-Methionine + NADH in the cytosol. Lipoate synthase, encoded by WP_091792349.1.
- [2Fe-2S] iron-sulfur cluster + S-Adenosyl-L-methionine + Dethiobiotin -> [2Fe-1S] desulfurated iron-sulfur cluster + Biotin + 5'-Deoxyadenosine + H+ + L-Methionine in the cytosol. Biotin synthase, no gene assigned.
- [2Fe-1S] desulfurated iron-sulfur cluster + IscS with bound sulfur + IscU scaffold protein -> 4 H+ + IscS sulfur acceptor protein + IscU with bound [2Fe-2S] cluster in the cytosol. ISC [2Fe-2S] regeneration, encoded by WP_091792146.1 and WP_091792147.1.
- L-Cysteine + IscS sulfur acceptor protein -> L-Alanine + IscS with bound sulfur in the cytosol. ISC Cysteine desulfuration, encoded by WP_091792147.1.
- FADH2 + 2 Fe2+ + 2 IscS with bound sulfur + IscU with bound [2Fe-2S] cluster -> FAD + 6 H+ + 2 IscS sulfur acceptor protein + IscU with two bound [2Fe-2S] clusters in the cytosol. ISC [2Fe-2S] Synthesis II, encoded by WP_091792146.1 and WP_091792147.1.
- FADH2 + 2 H+ + IscU with two bound [2Fe-2S] clusters -> FAD + IscU with bound [4Fe-4S] cluster in the cytosol. ISC [4Fe-4S] Reduction, encoded by WP_091792146.1 or (WP_091792146.1 and WP_091792147.1).
- 4 H+ + IscU with bound [4Fe-4S] cluster -> [4Fe-4S] iron-sulfur cluster + IscU scaffold protein in the cytosol. ISC [4Fe-4S] Transfer, encoded by WP_091792146.1 and WP_091792147.1.
- 4 H+ + IscU with bound [2Fe-2S] cluster -> [2Fe-2S] iron-sulfur cluster + IscU scaffold protein in the cytosol. ISC [2Fe-2S] Transfer, encoded by WP_091792146.1 and WP_091792147.1.
- 5'-Deoxyadenosine + H2O -> 5'-deoxyribose + Adenine in the cytosol. 5'-deoxyadenosine nuclosidase, no gene assigned.
- Fe2+ + Protoporphyrin -> 2 H+ + Protoheme in the cytosol. Ferrochelatase (EC 4.99.1.1), no gene assigned.
- Fe2+ + Sirohydrochlorin -> 3 H+ + Siroheme in the cytosol. Sirohydrochlorin ferrochelatase (EC 4.99.1.4), encoded by WP_091790737.1.
- ATP + Pyridoxamine -> ADP + H+ + Pyridoxamine 5'-phosphate in the cytosol. Pyridoxamine kinase (EC 2.7.1.35), encoded by WP_091792307.1.
- H2O + O2 + Pyridoxamine 5'-phosphate -> Hydrogen peroxide + Ammonium + Pyridoxal 5'-phosphate in the cytosol. Pyridoxamine 5'-phosphate oxidase (EC 1.4.3.5), encoded by WP_091790948.1.
- H2O + Pyridoxal 5'-phosphate -> Phosphate + Pyridoxal in the cytosol. Pyridoxal 5-phosphate phosphatase (EC 3.1.3.74), encoded by WP_091792309.1.
- ATP + Pyridoxal -> ADP + H+ + Pyridoxal 5'-phosphate in the cytosol. Pyridoxal kinase (EC 2.7.1.35), encoded by WP_091792307.1.
- ATP + N Ribosylnicotinamide C11H15N2O5 -> ADP + H+ + NMN in the cytosol. Ribosylnicotinamide kinase (EC 2.7.1.22), no gene assigned.
- 2-Succinyl-6-hydroxy-2,4-cyclohexadiene-1-carboxylate -> H2O + O-Succinylbenzoate in the cytosol. O-succinylbenzoate-CoA synthase (EC 4.2.1.113), no gene assigned.
- ATP + CoA + O-Succinylbenzoate -> AMP + Diphosphate + O-Succinylbenzoyl-CoA in the cytosol. O-succinylbenzoate-CoA ligase (EC 6.2.1.26), encoded by WP_091790990.1.
- O-Succinylbenzoyl-CoA -> CoA + 1,4-Dihydroxy-2-naphthoate in the cytosol. Naphthoate synthase (EC 4.1.3.36), encoded by WP_091790991.1.
- 4-Hydroxy-L-threonine + ATP -> ADP + H+ + O-Phospho-4-hydroxy-L-threonine in the cytosol. 4-Hydroxy-L-threonine kinase (EC 2.7.1), no gene assigned.
- H2O + O-Phospho-4-hydroxy-L-threonine -> 4-Hydroxy-L-threonine + Phosphate in the cytosol. 4-Hydroxy-L-threonine synthase (EC 4.2.3.1), encoded by WP_091791927.1.
- Coproporphyrinogen III + 2 H+ + O2 -> 2 CO2 + 2 H2O + Protoporphyrinogen IX in the cytosol. Coproporphyrinogen oxidase (O2 required) (EC 1.3.3.3), encoded by WP_091792019.1.
- 1.5 O2 + Protoporphyrinogen IX -> 3 H2O + Protoporphyrin in the cytosol. Protoporphyrinogen oxidase (aerobic) (EC 1.3.3.4), encoded by WP_091792139.1.
- L-Glutamate 1-semialdehyde <-> 5-Amino-4-oxopentanoate in the cytosol. Glutamate-1-semialdehyde aminotransferase (EC 5.4.3.8), encoded by WP_091790742.1.
- 2 5-Amino-4-oxopentanoate -> H+ + 2 H2O + Porphobilinogen in the cytosol. Porphobilinogen synthase (EC 4.2.1.24), encoded by WP_091790741.1.
- H2O + 4 Porphobilinogen -> Hydroxymethylbilane + 4 Ammonium in the cytosol. Hydroxymethylbilane synthase (EC 4.3.1.8), encoded by WP_091790739.1.
- Hydroxymethylbilane -> H2O + Uroporphyrinogen III in the cytosol. Uroporphyrinogen-III synthase (EC 4.2.1.75), encoded by WP_091790740.1.
- 2 S-Adenosyl-L-methionine + Uroporphyrinogen III -> 2 S-Adenosyl-L-homocysteine + Dihydrosirohydrochlorin + H+ in the cytosol. Uroporphyrinogen methyltransferase (EC 2.1.1.107), encoded by WP_091790737.1 or WP_091790740.1.
- Dihydrosirohydrochlorin + NAD+ -> H+ + NADH + Sirohydrochlorin in the cytosol. Sirohydrochlorin dehydrogenase (NAD) (EC 1.3.1.76), encoded by WP_091790737.1.
- 4 H+ + Uroporphyrinogen III -> 4 CO2 + Coproporphyrinogen III in the cytosol. Uroporphyrinogen decarboxylase (uroporphyrinogen III) (EC 4.1.1.37), no gene assigned.
- L-Glutamyl-tRNA(Glu) + H+ + NADPH -> L-Glutamate 1-semialdehyde + NADP+ + TRNA (Glu) in the cytosol. Glutamyl-tRNA reductase (EC 1.2.1.70), encoded by WP_091790738.1.
- ATP + L-Glutamate + TRNA (Glu) -> AMP + L-Glutamyl-tRNA(Glu) + Diphosphate in the cytosol. Glutamyl-tRNA synthetase (EC 6.1.1.24), encoded by WP_091791774.1.
- O2 + Pyridoxine 5'-phosphate -> Hydrogen peroxide + Pyridoxal 5'-phosphate in the cytosol. Pyridoxine 5'-phosphate oxidase (EC 1.4.3.5), encoded by WP_091790948.1.
- H2O + Pyridoxine 5'-phosphate -> Phosphate + Pyridoxine in the cytosol. Pyridoxine 5-phosphate phosphatase (EC 3.1.3.74), encoded by WP_091792309.1.
- ATP + Pyridoxine -> ADP + H+ + Pyridoxine 5'-phosphate in the cytosol. Pyridoxine kinase (EC 2.7.1.35), encoded by WP_091792307.1.

Genes: WP_091791927.1, WP_091790816.1, WP_091791195.1, WP_091792065.1, WP_091790851.1, WP_091791876.1, WP_091792275.1, WP_091792019.1, WP_091790853.1, WP_091791524.1, WP_091791880.1, WP_091790718.1, WP_091791261.1, WP_091791256.1, WP_091791772.1, WP_091791432.1, WP_091792111.1, WP_091791355.1, WP_091791764.1, WP_091792103.1, WP_091791262.1, WP_091790805.1, WP_091790742.1, WP_091791935.1, WP_091790738.1, WP_091791774.1, WP_091791962.1, WP_091791881.1, WP_091791990.1, WP_091791806.1, WP_091790739.1, WP_091791413.1, WP_091792307.1, WP_091792146.1, WP_091792147.1, WP_091792349.1, WP_091792101.1, WP_091791521.1, WP_091791520.1, WP_091792332.1, WP_091790850.1, WP_091791265.1, WP_091791750.1, WP_091790725.1, WP_091791863.1, WP_091792475.1, WP_091790991.1, WP_091792333.1, WP_091792335.1, WP_091791255.1, WP_091792348.1, WP_091790948.1, WP_091792309.1, WP_091791508.1, WP_091790741.1, WP_091790832.1, WP_091792139.1, WP_091791894.1, WP_091792474.1, WP_091790854.1, WP_091790852.1, WP_091790737.1, WP_091790990.1, WP_091791900.1, WP_091792068.1, WP_091790918.1, WP_091792069.1, WP_091791504.1, WP_091792066.1, WP_091792105.1, WP_091790740.1